S-adenosyl-L-methionine salvage I

Organism: Bifidobacterium breve 689b
Source: Bifidobacterium_breve_689b_PGDB PathoLogic 1.0 (computationally predicted pathway/genome database)

Reactions in order:
1. S-adenosyl-L-homocysteine + H2O => S-ribosyl-L-homocysteine + adenine (EC 3.2.2.9; ADENOSYLHOMOCYSTEINE-NUCLEOSIDASE-RXN)
   enzyme: 5'-methylthioadenosine/S-adenosylhomocysteine nucleosidase, encoded by mtnN (KFKCNJGC_01759)
2. S-ribosyl-L-homocysteine => L-homocysteine + autoinducer 2 (EC 4.4.1.21; RIBOSYLHOMOCYSTEINASE-RXN)
   enzyme: S-ribosylhomocysteine lyase, encoded by luxS (KFKCNJGC_00527)
3. 5-methyltetrahydropteroyl tri-L-glutamate + L-homocysteine => tetrahydropteroyl tri-L-glutamate + L-methionine (EC 2.1.1.14; HOMOCYSMET-RXN)
   enzyme: 5-methyltetrahydropteroyltriglutamate-- homocysteine methyltransferase, encoded by metE (KFKCNJGC_00999)
4. ATP + L-methionine + H2O => S-adenosyl-L-methionine + phosphate + diphosphate (EC 2.5.1.6; S-ADENMETSYN-RXN)
   enzyme: S-adenosylmethionine synthase, encoded by metK (KFKCNJGC_01445)

Genes (4): mtnN, luxS, metE, metK

Identifier: PWY-6151
Synonyms: SAM cycle; activated methyl cycle; AMC; S-adenosyl-L-methionine cycle I
Pathway class: S-adenosyl-L-methionine Biosynthesis
Linked pathways: autoinducer 2 -> autoinducer AI-2 biosynthesis I
Evidence: computational
